Organism: Oryza sativa ssp. indica
Source: MapMan bin assignment (PLAZA 5.0)

Plastidial mRNA chaperone (1):
OsR498G0511249100.01

Plastidial mRNA factor (1):
OsR498G0101747500.01

Plastidial mRNA factor (1):
OsR498G0510463800.01

Plastidial mRNA factor (1):
OsR498G0714533900.01

Plastidial mRNA factor (2):
OsR498G0510247800.01, OsR498G0714675900.01

Plastidial transcript stability factor (1):
OsR498G1119278900.01

Plastidial transcript stability factor (1):
OsR498G0305795600.01

Plastidial factor (2):
OsR498G0815347700.01, OsR498G0203053700.01

Mitochondrial transcript stability factor (1):
OsR498G0408800400.01

Plastidial rRNA factor (1):
OsR498G0307391500.01

Plastidial factor (1):
OsR498G0305457400.01

MapMan bin: RNA processing > organelle machinery > post-transcriptional gene expression regulation
Identifier: 16.11.5
Parent bin: RNA processing > organelle machinery
Child terms with annotated genes: RNA processing > organelle machinery > post-transcriptional gene expression regulation > plastidial mRNA chaperone (RLSB/BSF) (1); RNA processing > organelle machinery > post-transcriptional gene expression regulation > plastidial mRNA processing factor (SOT5) (1); RNA processing > organelle machinery > post-transcriptional gene expression regulation > plastidial mRNA processing factor (DG1) (1); RNA processing > organelle machinery > post-transcriptional gene expression regulation > plastidial mRNA processing factor (CRP1) (1); RNA processing > organelle machinery > post-transcriptional gene expression regulation > plastidial mRNA processing factor (PPR10) (2); RNA processing > organelle machinery > post-transcriptional gene expression regulation > plastidial transcript stability factor (HCF152) (1); RNA processing > organelle machinery > post-transcriptional gene expression regulation > plastidial transcript stability factor (HCF107) (1); RNA processing > organelle machinery > post-transcriptional gene expression regulation > plastidial RNA processing factor (PPR287) (2); RNA processing > organelle machinery > post-transcriptional gene expression regulation > mitochondrial transcript stability factor (MTSF1) (1); RNA processing > organelle machinery > post-transcriptional gene expression regulation > plastidial rRNA processing factor (SOT1) (1); RNA processing > organelle machinery > post-transcriptional gene expression regulation > plastidial RNA processing factor (SVR7) (1)
